# Mycolic acid biosynthesis - Halobacillus litoralis
KEGG pathway hli00074
Organism: Halobacillus litoralis (Prokaryotes > Bacteria > Bacilli > Halobacillus)
Genes are placed on KEGG's reference pathway by orthology. The organism may not use every step.
Class: Metabolism > Lipid metabolism

Mycolic acids are alpha-alkyl, beta-hydroxy long-chain fatty acids, which are essential components of the cell walls of mycobacteria and related bacteria such as Nocardia and Rhodococcus. The structures of mycolic acids are composed of a meromycolic chain and an alpha-branch. Functional groups and carbon chain lengths vary depending on the genus, species and strain levels of bacteria. Corynebacteria also synthesize mycolic acids, called corynomycolic acids, which are shorter and less modified than mycobacterial mycolic acids. In mycobacteria, the biosynthetic pathway starts with de novo synthesis and elongation of fatty acids by FAS I and FAS II, respectively. FAS II products undergo further elongation, desaturation and modification to produce meromycolic acids, while carboxylation of very-long-chain acyl-CoA further elongated by FAS I yields carboxyacyl-CoA (alpha-branch). Mycolic beta-ketoester formed by condensation of the activated meromycolic chain and the carboxylated acyl chain, upon reduction, leads to the mature mycolate, TMM (trehalose monomycolate). Mycolyltransferase (Ag85) then catalyzes the transfer of a mycolate from TMM to the cell wall arabinogalactan and to other TMMs to form mAGP and TDM (trehalose dimycolate), respectively.

## Reactions
  Malonyl-CoA + Acyl-carrier protein => Malonyl-[acyl-carrier protein]. Malonyl-CoA + Acyl-carrier protein <=> CoA + Malonyl-[acyl-carrier protein] (R01626, EC 2.3.1.39). Catalysed by [acyl-carrier-protein] S-malonyltransferase: fabD (HLI_01850).
  Apo-[acyl-carrier protein] => Acyl-carrier protein. CoA + Apo-[acyl-carrier protein] <=> Adenosine 3',5'-bisphosphate + Acyl-carrier protein (R01625, EC 2.7.8.7). Catalysed by holo-[acyl-carrier protein] synthase: HLI_09580.
